EMBL GEMs Pseudoclavibacter helvolus G8: genome-scale metabolic model of Pseudoclavibacter helvolus G8
Built automatically with CarveMe from the RefSeq genome (Machado et al. 2018, PMID 30192979).

The model has 1389 reactions, 993 metabolites and 736 genes. Metabolites by compartment: cytosol 718, extracellular space 146, periplasm 129.
The model file names no subsystems; reactions are grouped by the subsystem or pathway that their identifiers have in BiGG, VMH, KEGG or MetaCyc, so a group may be only a fragment of its pathway.

Subsystems (reactions, genes):
- Exchange and demand reactions: 145, 0
- Cell Envelope Biosynthesis: 108, 48
- Transport, Inner Membrane: 106, 68
- Cofactor and Prosthetic Group Biosynthesis: 101, 75
- Transport: 87, 98
- Nucleotide Salvage Pathway: 78, 42
- Alternate Carbon Metabolism: 77, 64
- Glycerophospholipid metabolism: 57, 15
- Transport, Outer Membrane Porin: 44, 1
- Transport, extracellular: 43, 28
- Membrane Lipid Metabolism: 43, 10
- Arginine and proline metabolism: 31, 29
- Inorganic Ion Transport and Metabolism: 27, 19
- Purine and Pyrimidine Biosynthesis: 21, 22
- Glycolysis / Gluconeogenesis: 21, 32
- Tyrosine, Tryptophan, and Phenylalanine Metabolism: 19, 22
- Valine, leucine, and isoleucine metabolism: 18, 13
- Histidine metabolism: 16, 16
- Reactions with no subsystem: 16, 9
- Citric Acid Cycle: 14, 17
- Methionine Metabolism: 14, 13
- Threonine and Lysine Metabolism: 14, 20
- Oxidative Phosphorylation: 14, 15
- Pentose phosphate pathway: 11, 11
- Glycine and Serine Metabolism: 10, 15
- Pyruvate metabolism: 9, 12
- Amino acids and related molecules: 9, 7
- Transport, Outer Membrane: 9, 1
- PHAs Metabolism: 8, 1
- Cysteine Metabolism: 8, 11
- Folate Metabolism: 8, 6
- Alanine and Aspartate Metabolism: 7, 10
- Carbohydrates and related molecules: 7, 5
- Aromatic Compounds Degradation, B Ketoadipate pathway: 6, 3
- Murein Biosynthesis: 6, 5
- Murein Recycling: 6, 2
- Nitrogen metabolism: 6, 5
- Lysine metabolism: 6, 7
- Sterol Biosynthesis: 6, 3
- Fatty Acid Metabolism: 6, 1
- Anaplerotic Reactions: 6, 9
- Redox Metabolism: 5, 5
- Methylglyoxal Metabolism: 5, 7
- Polyprenyl Metabolism: 5, 2
- Glutamate metabolism: 5, 7
- 4 hydroxyphenylacetate catabolism: 4, 1
- Butanoate metabolism: 4, 3
- Sulfur metabolism: 4, 4
- Galactose metabolism: 4, 2
- NAD Metabolism: 4, 1
- Fatty Acid Degradation: 3, 3
- Vitamins and Cofactor Biosynthesis: 3, 3
- Nucleotide Metabolism: 3, 3
- TCA cycle: 3, 5
- Amino Acid Metabolism: 3, 4
- Glycerolipid metabolism: 3, 4
- Purine metabolism: 3, 2
- Fatty acid activation: 3, 3
- Fructose and mannose metabolism: 3, 3
- Glyoxylate and dicarboxylate metabolism: 3, 3
- Glycine, serine, alanine, and threonine metabolism: 3, 2
- Tyrosine metabolism: 2, 1
- Propanoate metabolism: 2, 4
- Glycine, serine and threonine metabolism: 2, 0
- Aromatic Compounds Degradation, Toluene Pathway: 2, 1
- Membrane bioenergetics: 2, 2
- Other Amino Acid Metabolism: 2, 1
- Folate biosynthesis: 2, 1
- Riboflavin metabolism: 2, 2
- Glutathione metabolism: 2, 3
- Central Metabolism: 2, 3
- Starch and sucrose metabolism: 2, 2
- Sugar Metabolism: 2, 2
- Biomass and maintenance functions: 2, 3
- Gluconeogenesis: 2, 2
- Phenylalanine metabolism: 2, 1
- Respiration: 2, 2
- Cofactor Metabolism: 2, 2
- Benzoate degradation: 1, 2
- Urea cycle and metabolism of amino groups: 1, 1
- Aminosugars metabolism: 1, 1
- Pyruvate Met: 1, 1
- IMP Biosynthesis: 1, 3
- Ubiquinone Biosynthesis: 1, 1
- beta-Alanine metabolism: 1, 0
- Pyrimidine metabolism: 1, 1
- UTP/CTP de novo Synthesis: 1, 1
- Valine, leucine and isoleucine degradation: 1, 0
- Fatty acid synthesis: 1, 0
- Methane metabolism: 1, 2
- Membrane Metabolism: 1, 0
- Glyoxylate Metabolism: 1, 2
- Terpenoid backbone biosynthesis: 1, 1
- Channel-type facilitator: 1, 2
- Inositol phosphate metabolism: 1, 0
- 1 2 Propanediol Catabolism: 1, 1
- Inositol Metabolism: 1, 1
- Nicotinate and nicotinamide metabolism: 1, 1
- Other: 1, 0
- Photorespiration/Glyoxylate Degredation: 1, 1
- Aromatic Acid Breakdown: 1, 1
- CoA Biosynthesis: 1, 1
- Vitamin B6 metabolism: 1, 1
- Secondary transporters: 1, 0
- Glycogen and sucrose metabolism: 1, 1
- Oxidoreduction of electron transfer metabolites: 1, 1
- Phosphate and sulfur: 1, 1
- Lipopolysaccharide biosynthesis: 1, 1
- Cofactor and Prosthetic Group Metabolism: 1, 4
- ATP-driven transport: 1, 5
- Tryptophan metabolism: 1, 3
- Nucleotides and nucleic acids: 1, 4

Biomass reaction Biomass reaction: 0.000215957 10-Formyltetrahydrofolate + 0.497466 L-Alanine + 0.000215957 S-Adenosyl-L-methionine + 0.286451 L-Arginine + 0.233442 L-Asparagine + 0.233442 L-Aspartate + 52.4155 ATP + 0.00504062 Calcium + 0.00504062 Chloride + 0.000557809 Coenzyme A + 9.68419e-05 Co2+ + 0.129292 CTP + 0.000686609 Cu2+ + 0.0886878 L-Cysteine + 0.0253397 DATP + 0.0261638 DCTP + 0.0261638 DGTP + 0.0253397 DTTP + 0.000215957 Flavin adenine dinucleotide oxidized + 0.00650293 Fe2+ + 0.00756142 Fe3+ + 0.254849 L-Glutamine + 0.254849 L-Glutamate + 0.59329 Glycine + 0.208303 GTP + 47.0666 H2O + 0.0917461 L-Histidine + 0.281354 L-Isoleucine + 0.189029 Potassium + 0.436303 L-Leucine + 0.332324 L-Lysine + 0.148832 L-Methionine + 0.00840103 Magnesium + 0.000215957 5,10-Methylenetetrahydrofolate + 0.000669178 Mn2+ + 9.68419e-05 Menaquinol 8 + 0.00177318 Nicotinamide adenine dinucleotide + 0.000432883 Nicotinamide adenine dinucleotide phosphate + 0.179414 L-Phenylalanine + 0.214074 L-Proline + 0.000215957 Pyridoxal 5'-phosphate + 0.000215957 Riboflavin + 0.208977 L-Serine + 0.004201 Sulfate + 0.000215957 5,6,7,8-Tetrahydrofolate + 0.000215957 Thiamine diphosphate + 0.245675 L-Threonine + 0.0550478 L-Tryptophan + 0.133541 L-Tyrosine + 0.0968419 Undecaprenyl-diphospho-N-acetylmuramoyl-(N-acetylglucosamine)-L-ala-D-glu-meso-2,6-diaminopimeloyl-D-ala-D-ala + 0.139553 UTP + 0.409798 L-Valine + 0.000330231 Zinc => 52.2462 ADP + 52.2462 H+ + 52.242 Phosphate + 0.749462 Diphosphate